Organism: Spirodela polyrhiza
Source: MapMan bin assignment (MapMan store resource 545)

Genes assigned to this bin (1):
- spipo6g0064100

MapMan bin: Multi-process regulation > retrograde signalling > transcription factor (ABI4)
Identifier: 27.15.5
Parent bin: Multi-process regulation > retrograde signalling
